Chondroitin sulfate biosynthesis in Sphaeroforma arctica JP610

Class: Glycan metabolism. Proteins placed by automatic annotation (unreviewed entries).

Member: protein xylosyltransferase (EC 2.4.2.26). Genes: SARC_10135 (A0A0L0FKT8), SARC_05796 (A0A0L0FZC0)
  L-seryl-[protein] + UDP-alpha-D-xylose = 3-O-(beta-D-xylosyl)-L-seryl-[protein] + UDP + H(+) [RHEA:50192]
